CDP-diacylglycerol biosynthesis in Alloiococcus otitis ATCC 51267

Class: Phospholipid metabolism. Proteins placed by automatic annotation (unreviewed entries).

Sub-pathway: CDP-diacylglycerol from sn-glycerol 3-phosphate
Step 3 of 3: phosphatidate cytidylyltransferase (EC 2.7.7.41). Genes: HMPREF9698_00307 (K9EYJ2)
  a 1,2-diacyl-sn-glycero-3-phosphate + CTP + H(+) = a CDP-1,2-diacyl-sn-glycerol + diphosphate [RHEA:16229]
